1-deoxy-D-xylulose 5-phosphate biosynthesis in Bradyrhizobium niftali

Class: Metabolic intermediate biosynthesis. Proteins placed by automatic annotation (unreviewed entries).

Sub-pathway: 1-deoxy-D-xylulose 5-phosphate from D-glyceraldehyde 3-phosphate and pyruvate
Step 1 of 1: 1-deoxy-D-xylulose-5-phosphate synthase (EC 2.2.1.7). Genes: dxs (E4K65_31085, A0A4Y9LKW1)
  D-glyceraldehyde 3-phosphate + pyruvate + H(+) = 1-deoxy-D-xylulose 5-phosphate + CO2 [RHEA:12605]
